Organism: Polioptila caerulea. Proteins placed by automatic annotation (unreviewed entries).

Sub-pathway: UDP-alpha-D-xylose from UDP-alpha-D-glucuronate
Step 1 of 1: UDP-glucuronate decarboxylase (EC 4.1.1.35). Genes: Uxs1 (POLCAE_R01786, A0A7K5EEK4)
  UDP-alpha-D-glucuronate + H(+) = UDP-alpha-D-xylose + CO2 [RHEA:23916]

Pathway: UDP-alpha-D-xylose biosynthesis (nucleotide-sugar biosynthesis) in Polioptila caerulea.
